(R)-pantothenate biosynthesis in Microvirgula aerodenitrificans

Class: Cofactor biosynthesis. Proteins placed by automatic annotation (unreviewed entries).

Sub-pathway: (R)-pantoate from 3-methyl-2-oxobutanoate
Step 1 of 2: 3-methyl-2-oxobutanoate hydroxymethyltransferase (EC 2.1.2.11). Genes: panB (DAI18_13270, A0A2S0PC22), panB (DAI18_18670, A0A2S0PFL4), panB (DAI18_00450, A0A2U3TH10)
  (6R)-5,10-methylene-5,6,7,8-tetrahydrofolate + 3-methyl-2-oxobutanoate + H2O = 2-dehydropantoate + (6S)-5,6,7,8-tetrahydrofolate [RHEA:11824]

Sub-pathway: beta-alanine from L-aspartate
Step 1 of 1: aspartate 1-decarboxylase (EC 4.1.1.11). Genes: panD (DAI18_00440, A0A2U3TH08)
  L-aspartate + H(+) = beta-alanine + CO2 [RHEA:19497]

Sub-pathway: (R)-pantothenate from (R)-pantoate and beta-alanine
Step 1 of 1: pantoate--beta-alanine ligase (AMP-forming) (EC 6.3.2.1). Genes: panC (DAI18_00445, A0A2U3TH09)
  (R)-pantoate + beta-alanine + ATP = (R)-pantothenate + AMP + diphosphate + H(+) [RHEA:10912]
